Organism: Tripterygium wilfordii. Proteins placed by automatic annotation (unreviewed entries).

Sub-pathway: L-tryptophan from chorismate
Step 4 of 5: indole-3-glycerol-phosphate synthase (EC 4.1.1.48). Genes: HS088_TW22G00215 (A0A7J7BY41), HS088_TW10G00357 (A0A7J7D4U7), HS088_TW06G00347 (A0A7J7DIJ0)
  1-(2-carboxyphenylamino)-1-deoxy-D-ribulose 5-phosphate + H(+) = (1S,2R)-1-C-(indol-3-yl)glycerol 3-phosphate + CO2 + H2O [RHEA:23476]
Step 5 of 5: tryptophan synthase (EC 4.2.1.20). Genes: HS088_TW21G00541 (A0A7J7C2L5), HS088_TW21G01181 (A0A7J7C4H8), HS088_TW12G00078 (A0A7J7CXS3), HS088_TW10G00862 (A0A7J7D669)
  (1S,2R)-1-C-(indol-3-yl)glycerol 3-phosphate + L-serine = D-glyceraldehyde 3-phosphate + L-tryptophan + H2O [RHEA:10532]

Not placed at a step:
Other members. Genes: HS088_TW14G00730 (A0A7J7CR42), HS088_TW14G00713 (A0A7J7CRE1), HS088_TW13G01360 (A0A7J7CWI9)

Pathway: L-tryptophan biosynthesis (amino-acid biosynthesis) in Tripterygium wilfordii.
